YL32 (AGStecher/OMM12-Resource): L-valine degradation I
Organism: Enterocloster clostridioformis
11 reactions and 8 genes.

- 2-Oxoglutarate + L-Leucine <-> L-Glutamate + 4MOP in the cytosol. L-Leucine:2-oxoglutarate aminotransferase (EC 2.6.1.42), encoded by QQR04067_1. KEGG R01090; MetaNetX MNXR96229.
- 2-Oxoglutarate + L-Valine <-> L-Glutamate + 3-Methyl-2-oxobutanoate in the cytosol. L-Valine:2-oxoglutarate aminotransferase (EC 2.6.1.42), encoded by QQR04067_1. KEGG R01214; MetaNetX MNXR96230.
- 2-Oxoglutarate + L-Isoleucine <-> L-Glutamate + 3MOP in the cytosol. L-Isoleucine:2-oxoglutarate aminotransferase (EC 2.6.1.42), encoded by QQR04067_1. KEGG R02199; MetaNetX MNXR96228.
- NAD + CoA + 3MOP -> CO2 + NADH + 2-Methylbutyryl-CoA in the cytosol. (S)-3-methyl-2-oxopentanoate:NAD+ 2-oxidoreductase (CoA-methylbutanoylating) (EC 1.2.1.25), encoded by QQR02908_1 or QQR03631_1. MetaNetX MNXR102174.
- NAD + CoA + 3-Methyl-2-oxobutanoate -> CO2 + NADH + Isobutyryl-CoA in the cytosol. 3-methyl-2-oxobutanoate:NAD+ oxidoreductase (CoA-mehtylpropanoylating) (EC 1.2.1.25), encoded by QQR02908_1 or QQR03631_1. KEGG R01210; MetaNetX MNXR102173.
- NAD + CoA + 4MOP -> CO2 + NADH + Isovaleryl-CoA in the cytosol. 4-methyl-2-oxopentanoate:NAD+ oxidoreductase (CoA-mehtylpropanoylating) (EC 1.2.1.25), encoded by QQR02908_1 or QQR03631_1. KEGG R01651; MetaNetX MNXR102172.
- (S)-3-Hydroxybutyryl-CoA <-> H2O + Crotonyl-CoA in the cytosol. (S)-3-Hydroxybutanoyl-CoA hydro-lyase (EC 4.2.1.150), encoded by QQR01419_1. KEGG R03026; MetaNetX MNXR97883.
- (R)-3-Hydroxybutanoyl-CoA <-> H2O + Crotonyl-CoA in the cytosol. (3R)-3-Hydroxybutanoyl-CoA hydro-lyase (EC 4.2.1.150), encoded by QQR01419_1. KEGG R03027; MetaNetX MNXR107898.
- H2O + H+ + Crotonyl-CoA <-> 3-Hydroxybutanoyl-CoA in the cytosol. rxn03874 (EC 4.2.1.150), encoded by QQR01419_1. KEGG R05595; MetaNetX MNXR109706.
- H+ + NADH + Tiglyl-CoA -> NAD + 2-Methylbutyryl-CoA in the cytosol. 2-methyl-branched-chain-acyl-CoA:NAD+ 2-oxidoreductase (EC 1.3.8.5, 1.3.1.52), encoded by QQQ99477_1 or QQR01417_1.
- NAD + (2R)-3-hydroxy-2-methylpropanoate <-> H+ + NADH + (2S)-2-methyl-3-oxopropanoate in the cytosol. 3-Hydroxy-2-methylpropanoate:NAD+ oxidoreductase (EC 1.1.1.35), encoded by QQQ98114_1 or QQR01418_1.

Genes: QQR04067_1, QQR02908_1, QQR03631_1, QQR01419_1, QQQ99477_1, QQR01417_1, QQQ98114_1, QQR01418_1